Organism: Amanita muscaria Koide BX008. Proteins placed by automatic annotation (unreviewed entries).

Other members. Genes: M378DRAFT_177977 (A0A0C2TGM2)

Pathway: GDP-L-fucose biosynthesis via de novo pathway (nucleotide-sugar biosynthesis) in Amanita muscaria Koide BX008.
